IMP biosynthesis via de novo pathway in Paenibacillus prosopidis

Class: Purine metabolism. Proteins placed by automatic annotation (unreviewed entries).

Sub-pathway: IMP from 5-formamido-1-(5-phospho-D-ribosyl)imidazole-4-carboxamide
Step 1 of 1: IMP cyclohydrolase (EC 3.5.4.10); phosphoribosylaminoimidazolecarboxamide formyltransferase (EC 2.1.2.3). Genes: purH (DFP97_101233, A0A368WAZ1)
  IMP + H2O = 5-formamido-1-(5-phospho-D-ribosyl)imidazole-4-carboxamide [RHEA:18445]
  (6R)-10-formyltetrahydrofolate + 5-amino-1-(5-phospho-beta-D-ribosyl)imidazole-4-carboxamide = 5-formamido-1-(5-phospho-D-ribosyl)imidazole-4-carboxamide + (6S)-5,6,7,8-tetrahydrofolate [RHEA:22192]

Sub-pathway: N(1)-(5-phospho-D-ribosyl)glycinamide from 5-phospho-alpha-D-ribose 1-diphosphate
Step 1 of 2: amidophosphoribosyltransferase (EC 2.4.2.14). Genes: purF (DFP97_101230, A0A368W8D4)
  5-phospho-beta-D-ribosylamine + L-glutamate + diphosphate = 5-phospho-alpha-D-ribose 1-diphosphate + L-glutamine + H2O [RHEA:14905]
Step 2 of 2: phosphoribosylamine--glycine ligase (EC 6.3.4.13). Genes: purD (DFP97_101234, A0A368W8J2)
  5-phospho-beta-D-ribosylamine + glycine + ATP = N(1)-(5-phospho-beta-D-ribosyl)glycinamide + ADP + phosphate + H(+) [RHEA:17453]

Sub-pathway: N(2)-formyl-N(1)-(5-phospho-D-ribosyl)glycinamide from N(1)-(5-phospho-D-ribosyl)glycinamide (10-formyl THF route)
Step 1 of 1: phosphoribosylglycinamide formyltransferase 1 (EC 2.1.2.2). Genes: purN (DFP97_101232, A0A368WCM2)
  N(1)-(5-phospho-beta-D-ribosyl)glycinamide + (6R)-10-formyltetrahydrofolate = N(2)-formyl-N(1)-(5-phospho-beta-D-ribosyl)glycinamide + (6S)-5,6,7,8-tetrahydrofolate + H(+) [RHEA:15053]

Sub-pathway: N(2)-formyl-N(1)-(5-phospho-D-ribosyl)glycinamide from N(1)-(5-phospho-D-ribosyl)glycinamide (formate route)
Step 1 of 1: phosphoribosylglycinamide formyltransferase 2 (EC 6.3.1.21). Genes: purT (DFP97_102232, A0A368WAW1)
  N(1)-(5-phospho-beta-D-ribosyl)glycinamide + formate + ATP = N(2)-formyl-N(1)-(5-phospho-beta-D-ribosyl)glycinamide + ADP + phosphate + H(+) [RHEA:24829]

Sub-pathway: 5-amino-1-(5-phospho-D-ribosyl)imidazole from N(2)-formyl-N(1)-(5-phospho-D-ribosyl)glycinamide
Step 1 of 2: phosphoribosylformylglycinamidine synthase (EC 6.3.5.3). Genes: purS (DFP97_101227, A0A368W7B4), purL (DFP97_101229, A0A368WDU2)
  N(2)-formyl-N(1)-(5-phospho-beta-D-ribosyl)glycinamide + L-glutamine + ATP + H2O = 2-formamido-N(1)-(5-O-phospho-beta-D-ribosyl)acetamidine + L-glutamate + ADP + phosphate + H(+) [RHEA:17129]
Step 1 of 2: phosphoribosylformylglycinamidine synthase (EC 6.3.5.3); glutaminase (EC 3.5.1.2). Genes: purQ (DFP97_101228, A0A368W952)
  N(2)-formyl-N(1)-(5-phospho-beta-D-ribosyl)glycinamide + L-glutamine + ATP + H2O = 2-formamido-N(1)-(5-O-phospho-beta-D-ribosyl)acetamidine + L-glutamate + ADP + phosphate + H(+) [RHEA:17129]
  L-glutamine + H2O = L-glutamate + NH4(+) [RHEA:15889]
Step 2 of 2: phosphoribosylformylglycinamidine cyclo-ligase (EC 6.3.3.1). Genes: purM (DFP97_101231, A0A368W9Y0)
  2-formamido-N(1)-(5-O-phospho-beta-D-ribosyl)acetamidine + ATP = 5-amino-1-(5-phospho-beta-D-ribosyl)imidazole + ADP + phosphate + H(+) [RHEA:23032]

Sub-pathway: 5-amino-1-(5-phospho-D-ribosyl)imidazole-4-carboxylate from 5-amino-1-(5-phospho-D-ribosyl)imidazole (N5-CAIR route)
Step 1 of 2: 5-(carboxyamino)imidazole ribonucleotide synthase (EC 6.3.4.18). Genes: purK (DFP97_101224, A0A368W8I2)
  5-amino-1-(5-phospho-beta-D-ribosyl)imidazole + hydrogencarbonate + ATP = 5-carboxyamino-1-(5-phospho-D-ribosyl)imidazole + ADP + phosphate + 2 H(+) [RHEA:19317]
Step 2 of 2: 5-(carboxyamino)imidazole ribonucleotide mutase (EC 5.4.99.18). Genes: purE (DFP97_101223, A0A368WAY1)
  5-carboxyamino-1-(5-phospho-D-ribosyl)imidazole + H(+) = 5-amino-1-(5-phospho-D-ribosyl)imidazole-4-carboxylate [RHEA:13193]

Sub-pathway: 5-amino-1-(5-phospho-D-ribosyl)imidazole-4-carboxamide from 5-amino-1-(5-phospho-D-ribosyl)imidazole-4-carboxylate
Step 1 of 2: phosphoribosylaminoimidazolesuccinocarboxamide synthase (EC 6.3.2.6). Genes: purC (DFP97_101226, A0A368W823)
  5-amino-1-(5-phospho-D-ribosyl)imidazole-4-carboxylate + L-aspartate + ATP = (2S)-2-[5-amino-1-(5-phospho-beta-D-ribosyl)imidazole-4-carboxamido]succinate + ADP + phosphate + 2 H(+) [RHEA:22628]
Step 2 of 2: adenylosuccinate lyase (EC 4.3.2.2). Genes: DFP97_101225 (A0A368W7A7)
  N(6)-(1,2-dicarboxyethyl)-AMP = fumarate + AMP [RHEA:16853]
  (2S)-2-[5-amino-1-(5-phospho-beta-D-ribosyl)imidazole-4-carboxamido]succinate = 5-amino-1-(5-phospho-beta-D-ribosyl)imidazole-4-carboxamide + fumarate [RHEA:23920]

Sub-pathway: formate from 10-formyl-5,6,7,8-tetrahydrofolate
Step 1 of 1: formyltetrahydrofolate deformylase (EC 3.5.1.10). Genes: purU (DFP97_11994, A0A368VRP8)
  (6R)-10-formyltetrahydrofolate + H2O = (6S)-5,6,7,8-tetrahydrofolate + formate + H(+) [RHEA:19833]
